Multi-process regulation > circadian clock system > evening element regulation
Carpinus fangiana, MapMan bin assignment (PLAZA 5.0)

Identifier: 27.1.6
Parent bin: Multi-process regulation > circadian clock system
Child terms with annotated genes: Multi-process regulation > circadian clock system > evening element regulation > transcriptional co-activator (LNK) (1); Multi-process regulation > circadian clock system > evening element regulation > clock factor (REVEILLE) (3); Multi-process regulation > circadian clock system > evening element regulation > Evening Complex (EC) (4)

Multi-process regulation > circadian clock system > evening element regulation > transcriptional co-activator (LNK) (1):
Cfa005607

Multi-process regulation > circadian clock system > evening element regulation > clock factor (REVEILLE) (3):
Cfa003880 Cfa016293 Cfa017495

Multi-process regulation > circadian clock system > evening element regulation > Evening Complex (EC) (4):
- Cfa001321
- Cfa003024
- Cfa011539
- Cfa017922
